PpGpp biosynthesis in Agrilutibacter terrestris

Class: Purine metabolism. Proteins placed by automatic annotation (unreviewed entries).

Sub-pathway: ppGpp from GDP
Step 1 of 1: guanosine-3',5'-bis(diphosphate) 3'-diphosphatase (EC 3.1.7.2). Genes: H8B22_09565 (A0A7H0FUP3)
  guanosine 3',5'-bis(diphosphate) + H2O = GDP + diphosphate + H(+) [RHEA:14253]
